A KEGG organism pathway
Organism: Aeromonas rivuli (Prokaryotes > Bacteria > other Gammaproteobacteria > Aeromonas)
The steps and any description are KEGG's general ones. This genome's genes are matched to them by orthology.

## Reaction sequence 1
(1) D-Fructose 6-phosphate => D-Glucosamine 6-phosphate. L-Glutamine + D-Fructose 6-phosphate <=> L-Glutamate + D-Glucosamine 6-phosphate (R00768, EC 2.6.1.16). Catalysed by glutamine---fructose-6-phosphate transaminase (isomerizing): glmS (KYK33_19950).
(2) D-Glucosamine 6-phosphate <=> alpha-D-Glucosamine 1-phosphate. alpha-D-Glucosamine 1-phosphate <=> D-Glucosamine 6-phosphate (R02060, EC 5.4.2.10). Catalysed by phosphoglucosamine mutase: glmM (KYK33_05580).
(3) alpha-D-Glucosamine 1-phosphate => N-Acetyl-alpha-D-glucosamine 1-phosphate. Acetyl-CoA + alpha-D-Glucosamine 1-phosphate <=> CoA + N-Acetyl-alpha-D-glucosamine 1-phosphate (R05332, EC 2.3.1.157). Catalysed by bifunctional UDP-N-acetylglucosamine pyrophosphorylase / glucosamine-1-phosphate N-acetyltransferase: glmU (KYK33_19975).
(4) N-Acetyl-alpha-D-glucosamine 1-phosphate => UDP-N-acetyl-alpha-D-glucosamine. UTP + N-Acetyl-alpha-D-glucosamine 1-phosphate <=> Diphosphate + UDP-N-acetyl-alpha-D-glucosamine (R00416, EC 2.7.7.23). Catalysed by bifunctional UDP-N-acetylglucosamine pyrophosphorylase / glucosamine-1-phosphate N-acetyltransferase: glmU.
(5) UDP-N-acetyl-alpha-D-glucosamine => UDP-N-acetyl-3-(1-carboxyvinyl)-D-glucosamine. Phosphoenolpyruvate + UDP-N-acetyl-alpha-D-glucosamine <=> UDP-N-acetyl-3-(1-carboxyvinyl)-D-glucosamine + Orthophosphate (R00660, EC 2.5.1.7). Catalysed by UDP-N-acetylglucosamine 1-carboxyvinyltransferase: murA (KYK33_02040).
(6) UDP-N-acetyl-3-(1-carboxyvinyl)-D-glucosamine => UDP-N-acetylmuramate. UDP-N-acetylmuramate + NAD+ <=> UDP-N-acetyl-3-(1-carboxyvinyl)-D-glucosamine + NADH + H+ (R03191, EC 1.3.1.98). Catalysed by UDP-N-acetylmuramate dehydrogenase: murB (KYK33_01005). Alternatively: UDP-N-acetylmuramate + NADP+ <=> UDP-N-acetyl-3-(1-carboxyvinyl)-D-glucosamine + NADPH + H+ (R03192, EC 1.3.1.98). Catalysed by UDP-N-acetylmuramate dehydrogenase: murB.

## Reaction sequence 2
(1) alpha-D-Glucose => alpha-D-Glucose 6-phosphate. ATP + alpha-D-Glucose <=> ADP + alpha-D-Glucose 6-phosphate (R01786, EC 2.7.1.2). Catalysed by glucokinase: glk (KYK33_13980). Alternatively: Polyphosphate + alpha-D-Glucose <=> Polyphosphate + alpha-D-Glucose 6-phosphate (R02189, EC 2.7.1.63). Catalysed by polyphosphate glucokinase: KYK33_16120.
(2) alpha-D-Glucose 6-phosphate <=> D-Glucose 1-phosphate. D-Glucose 1-phosphate <=> alpha-D-Glucose 6-phosphate (R00959, EC 5.4.2.2). Catalysed by phosphoglucomutase: pgm (KYK33_07535).
(3) D-Glucose 1-phosphate <=> UDP-glucose. UTP + D-Glucose 1-phosphate <=> Diphosphate + UDP-glucose (R00289, EC 2.7.7.9). Catalysed by UTP--glucose-1-phosphate uridylyltransferase: galU (KYK33_04255).

## Reaction sequence 3
(1) 1,6-Anhydro-N-acetyl-beta-muramate => N-Acetylmuramic acid 6-phosphate. ATP + 1,6-Anhydro-N-acetyl-beta-muramate + H2O <=> ADP + N-Acetylmuramic acid 6-phosphate (R12755, EC 2.7.1.170). Catalysed by anhydro-N-acetylmuramic acid kinase: KYK33_15120.
(2) N-Acetylmuramic acid 6-phosphate => N-Acetylmuramate. N-Acetylmuramic acid 6-phosphate + H2O <=> N-Acetylmuramate + Orthophosphate (R11785, EC 3.1.3.105). Catalysed by N-acetyl-D-muramate 6-phosphate phosphatase: KYK33_09860.
(3) N-Acetylmuramate => N-Acetylmuramic acid alpha-1-phosphate. N-Acetylmuramate + ATP <=> N-Acetylmuramic acid alpha-1-phosphate + ADP (R11024, EC 2.7.1.221). Catalysed by N-acetylmuramate 1-kinase: KYK33_05080.
(4) N-Acetylmuramic acid alpha-1-phosphate => UDP-N-acetylmuramate. N-Acetylmuramic acid alpha-1-phosphate + UTP <=> UDP-N-acetylmuramate + Diphosphate (R11025, EC 2.7.7.99). Catalysed by N-acetyl-alpha-D-muramate 1-phosphate uridylyltransferase: KYK33_05085.

## Reaction sequence 4
(1) alpha-D-Galactose => alpha-D-Galactose 1-phosphate. ATP + alpha-D-Galactose <=> ADP + alpha-D-Galactose 1-phosphate (R01092, EC 2.7.1.6). Catalysed by galactokinase: galK (KYK33_18925).
(2) alpha-D-Galactose 1-phosphate <=> UDP-alpha-D-galactose. UDP-glucose + alpha-D-Galactose 1-phosphate <=> D-Glucose 1-phosphate + UDP-alpha-D-galactose (R00955, EC 2.7.7.12). Catalysed by UDPglucose--hexose-1-phosphate uridylyltransferase: KYK33_18920.

## Reaction sequence 5
(1) UDP-glucose => UDP-glucuronate. UDP-glucose + H2O + 2 NAD+ <=> UDP-glucuronate + 2 NADH + 2 H+ (R00286, EC 1.1.1.22). Catalysed by UDPglucose 6-dehydrogenase: KYK33_13440.
(2) UDP-glucuronate <=> UDP-D-galacturonate (R01385, EC 5.1.3.6). Catalysed by UDP-glucuronate 4-epimerase: KYK33_13435.

## Further reactions
- N-Acetyl-D-glucosamine => N-Acetyl-D-glucosamine 6-phosphate. ATP + N-Acetyl-D-glucosamine <=> ADP + N-Acetyl-D-glucosamine 6-phosphate (R01201, EC 2.7.1.59). Catalysed by N-acetylglucosamine kinase: KYK33_14445.
- D-Fructose 6-phosphate <=> D-Mannose 6-phosphate. D-Mannose 6-phosphate <=> D-Fructose 6-phosphate (R00772, EC 5.3.1.8). Catalysed by mannose-6-phosphate isomerase: manA (KYK33_13575).
- UDP-glucose <=> UDP-alpha-D-galactose (R00291, EC 5.1.3.2). Catalysed by UDP-glucose 4-epimerase: galE (KYK33_06105), galE (KYK33_18915).
- D-Glucosamine 6-phosphate => D-Fructose 6-phosphate. D-Glucosamine 6-phosphate + H2O <=> D-Fructose 6-phosphate + Ammonia (R00765, EC 3.5.99.6). Catalysed by glucosamine-6-phosphate deaminase: nagB (KYK33_07455).
- UDP-N-acetyl-alpha-D-glucosamine <=> UDP-N-acetyl-D-mannosamine (R00420, EC 5.1.3.14). Catalysed by UDP-N-acetylglucosamine 2-epimerase (non-hydrolysing): wecB (KYK33_17610).
- Chitin => N-Acetyl-D-glucosamine. Chitin + H2O <=> N-Acetyl-D-glucosamine + Chitin (R01206, EC 3.2.1.14). Catalysed by chitinase: KYK33_05180.
- N-Acetyl-D-glucosamine 6-phosphate => D-Glucosamine 6-phosphate. N-Acetyl-D-glucosamine 6-phosphate + H2O <=> D-Glucosamine 6-phosphate + Acetate (R02059, EC 3.5.1.25). Catalysed by N-acetylglucosamine-6-phosphate deacetylase: nagA (KYK33_07450).
- N-Acetyl-D-glucosamine => N-Acetyl-D-glucosamine 6-phosphate. Protein N(pi)-phospho-L-histidine + N-Acetyl-D-glucosamine <=> Protein histidine + N-Acetyl-D-glucosamine 6-phosphate (R05199, EC 2.7.1.193). Catalysed by sugar PTS system EIIA component: crr (KYK33_06610); N-acetylglucosamine PTS system EIICBA or EIICB component: KYK33_05360, nagE (KYK33_07460).
- N-Acetyl-D-glucosamine => N-Acetyl-alpha-D-glucosamine 1-phosphate. N-Acetyl-D-glucosamine + ATP <=> N-Acetyl-alpha-D-glucosamine 1-phosphate + ADP (R08968, EC 2.7.1.162, 2.7.1.-). Catalysed by N-acetylmuramate 1-kinase: KYK33_05080.
- D-Glucosamine => D-Glucosamine 6-phosphate. ATP + D-Glucosamine <=> ADP + D-Glucosamine 6-phosphate (R01961, EC 2.7.1.8). Catalysed by glucosamine kinase: KYK33_06355.
- Chitin => Chitobiose. Chitin + H2O <=> Chitobiose + Chitin (R02334, EC 3.2.1.14). Catalysed by chitinase: KYK33_05180.
- Chitobiose => N-Acetyl-D-glucosamine. Chitobiose + H2O <=> 2 N-Acetyl-D-glucosamine (R00022, EC 3.2.1.52). Catalysed by beta-N-acetylhexosaminidase: KYK33_06520; hexosaminidase: KYK33_06350, KYK33_07465.
- N-Acetylmuramate => N-Acetylmuramic acid 6-phosphate. N-Acetylmuramate + Protein N(pi)-phospho-L-histidine <=> N-Acetylmuramic acid 6-phosphate + Protein histidine (R08559, EC 2.7.1.192). Catalysed by sugar PTS system EIIA component: crr.
- alpha-D-Glucose 6-phosphate <=> beta-D-Fructose 6-phosphate (R02740, EC 5.3.1.9). Catalysed by glucose-6-phosphate isomerase: pgi (KYK33_00465).
- alpha-D-Glucose 6-phosphate <=> D-Fructose 6-phosphate (R13199, EC 5.3.1.9). Catalysed by glucose-6-phosphate isomerase: pgi.
- D-Glucose 1-phosphate <=> ADP-glucose. ATP + D-Glucose 1-phosphate <=> Diphosphate + ADP-glucose (R00948, EC 2.7.7.27). Catalysed by glucose-1-phosphate adenylyltransferase: glgC (KYK33_02860), glgC (KYK33_11010).
- D-Glucose 1-phosphate => dTDP-glucose. dTTP + D-Glucose 1-phosphate <=> Diphosphate + dTDP-glucose (R02328, EC 2.7.7.24). Catalysed by glucose-1-phosphate thymidylyltransferase: rfbA (KYK33_13530).
- D-Fructose => D-Fructose 6-phosphate. ATP + D-Fructose <=> ADP + D-Fructose 6-phosphate (R00760, EC 2.7.1.4). Catalysed by fructokinase: KYK33_06875, KYK33_16820.
- D-Glucose => alpha-D-Glucose 6-phosphate. Protein N(pi)-phospho-L-histidine + D-Glucose <=> Protein histidine + alpha-D-Glucose 6-phosphate (R02738, EC 2.7.1.199). Catalysed by sugar PTS system EIIA component: crr; glucose PTS system EIICB or EIICBA component: ptsG (KYK33_14890), ptsG (KYK33_17670); maltose/glucose PTS system EIICB component: malX (KYK33_13585).

Name of this pathway: Amino sugar and nucleotide sugar metabolism - Aeromonas rivuli
KEGG pathway ariv00520
Class: Metabolism > Glycan biosynthesis and metabolism

## Modules complete in this genome
- UDP-Glc biosynthesis, Glc => UDP-Glc (M00549)
- UDP-Gal biosynthesis, Gal => UDP-Gal (M00554)
- UDP-GlcNAc biosynthesis, prokaryotes, Fru-6P => UDP-GlcNAc (M00909)
- UDP-MurNAc biosynthesis, Fru-6P => UDP-MurNAc (M00995)
- UDP-GlcA/GalA biosynthesis, UDP-Glc => UDP-GlcA => UDP-GalA (M00999)
- UDP-MurNAc biosynthesis, anhMurNAc => UDP-MurNAc (M00996)
